Streptomycin biosynthesis - Radiobacillus deserti
KEGG pathway aqt00521
Organism: Radiobacillus deserti (Prokaryotes > Bacteria > Bacilli > Radiobacillus)
Projected from a reference pathway through KEGG orthologs, so not all of it need apply to this organism.
Class: Metabolism > Biosynthesis of other secondary metabolites

[Reactions]
* D-Glucose 1-phosphate <=> D-Glucose 6-phosphate (R08639, EC 5.4.2.2). Catalysed by phosphoglucomutase: FN924_16960.
* 1D-myo-Inositol 3-phosphate => myo-Inositol. 1D-myo-Inositol 3-phosphate + H2O <=> myo-Inositol + Orthophosphate (R01187, EC 3.1.3.25). Catalysed by myo-inositol-1(or 4)-monophosphatase: FN924_07630.
* D-Glucose => D-Glucose 6-phosphate. ATP + D-Glucose <=> ADP + D-Glucose 6-phosphate (R00299, EC 2.7.1.2). Catalysed by glucokinase: FN924_10635, FN924_18570.
